A KEGG organism pathway
Organism: Electrophorus electricus (electric eel) (Eukaryotes > Animals > Fishes > Gymnotiformes)
Derived from the reference map by orthology, which does not show that the pathway is active here.

## Reactions
  1D-myo-Inositol 3-phosphate => myo-Inositol. 1D-myo-Inositol 3-phosphate + H2O <=> myo-Inositol + Orthophosphate (R01187, EC 3.1.3.25). Catalysed by myo-inositol-1(or 4)-monophosphatase: impa1 (113571989), impa2 (113574801), 113582411.
  myo-Inositol + CDP-diacylglycerol => 1-Phosphatidyl-D-myo-inositol. CDP-diacylglycerol + myo-Inositol <=> CMP + 1-Phosphatidyl-D-myo-inositol (R01802, EC 2.7.8.11). Catalysed by CDP-diacylglycerol--inositol 3-phosphatidyltransferase: cdipt (113569838).
  1-Phosphatidyl-D-myo-inositol => 1,2-Diacyl-sn-glycerol + Inositol 1-phosphate. 1-Phosphatidyl-D-myo-inositol + H2O <=> Inositol 1-phosphate + 1,2-Diacyl-sn-glycerol (R03332, EC 3.1.4.11). Catalysed by phosphatidylinositol phospholipase C, gamma-1: plcg1 (113588884); phosphatidylinositol phospholipase C, delta: plcd1b (113571983), plcd4b (113577202), plcd3b (113579499), plcd1a (113581223), plcd4a (113586837), plcd3a (113588890); phosphatidylinositol phospholipase C, beta: plcb2 (113571340), plcb3 (113571600), plcb1 (113572657), plcb4a (113572658), plcb1l (113589181), plcb4b (113589466); phosphatidylinositol phospholipase C, gamma-2: plcg2 (113577174); phosphatidylinositol phospholipase C, epsilon: plce1 (113584760).
  Inositol 1-phosphate => myo-Inositol. Inositol 1-phosphate + H2O <=> myo-Inositol + Orthophosphate (R01185, EC 3.1.3.25). Catalysed by myo-inositol-1(or 4)-monophosphatase: impa1, impa2, 113582411.
  1,2-Diacyl-sn-glycerol => Phosphatidate. ATP + 1,2-Diacyl-sn-glycerol <=> ADP + Phosphatidate (R02240, EC 2.7.1.107). Catalysed by diacylglycerol kinase (ATP): dgki (113573543), dgkh (113577091), dgkg (113577099), si:dkey-172j4.3 (113578302), dgke (113578858), dgkzb (113584489), dgkza (113585611), dgkaa (113587243), dgkq (113588041), dgkd (113588553).
  Phosphatidate => CDP-diacylglycerol. CTP + Phosphatidate <=> Diphosphate + CDP-diacylglycerol (R01799, EC 2.7.7.41). Catalysed by phosphatidate cytidylyltransferase: cds2 (113567997), cds1 (113589364).
  1-Phosphatidyl-D-myo-inositol => 1-Phosphatidyl-1D-myo-inositol 4-phosphate. ATP + 1-Phosphatidyl-D-myo-inositol <=> ADP + 1-Phosphatidyl-1D-myo-inositol 4-phosphate (R03361, EC 2.7.1.67). Catalysed by phosphatidylinositol 4-kinase A: pi4kaa (113573309), pi4kab (113584921); phosphatidylinositol 4-kinase type 2: pi4k2a (113591196), pi4k2b (113591476); phosphatidylinositol 4-kinase B: pi4kb (113572594).
  1-Phosphatidyl-1D-myo-inositol 4-phosphate => 1-Phosphatidyl-D-myo-inositol 4,5-bisphosphate. ATP + 1-Phosphatidyl-1D-myo-inositol 4-phosphate <=> ADP + 1-Phosphatidyl-D-myo-inositol 4,5-bisphosphate (R03469, EC 2.7.1.68). Catalysed by 1-phosphatidylinositol-4-phosphate 5-kinase: pip5k1ca (113574477), pip5k1ab (113575273), pip5k1ba (113575555), pip5k1aa (113578361), pip5k1bb (113580068), pip5k1cb (113585976).
  1-Phosphatidyl-D-myo-inositol 4,5-bisphosphate => D-myo-Inositol 1,4,5-trisphosphate + 1,2-Diacyl-sn-glycerol. 1-Phosphatidyl-D-myo-inositol 4,5-bisphosphate + H2O <=> D-myo-Inositol 1,4,5-trisphosphate + 1,2-Diacyl-sn-glycerol (R03435, EC 3.1.4.11). Catalysed by phosphatidylinositol phospholipase C, gamma-1: plcg1; phosphatidylinositol phospholipase C, delta: plcd1b, plcd4b, plcd3b, plcd1a, plcd4a, plcd3a; phosphatidylinositol phospholipase C, beta: plcb2, plcb3, plcb1, plcb4a, plcb1l, plcb4b; phosphatidylinositol phospholipase C, gamma-2: plcg2; phosphatidylinositol phospholipase C, epsilon: plce1.
  D-myo-Inositol 1,4,5-trisphosphate => 1D-myo-Inositol 1,4-bisphosphate. D-myo-Inositol 1,4,5-trisphosphate + H2O <=> 1D-myo-Inositol 1,4-bisphosphate + Orthophosphate (R03394, EC 3.1.3.56). Catalysed by inositol polyphosphate 5-phosphatase INPP5A: inpp5a (113584197), inpp5l (113586700).
  1D-myo-Inositol 1,4-bisphosphate => myo-Inositol 4-phosphate. 1D-myo-Inositol 1,3,4-trisphosphate + H2O <=> D-myo-Inositol 3,4-bisphosphate + Orthophosphate (R03427, EC 3.1.3.57). Catalysed by inositol polyphosphate 1-phosphatase: inpp1 (113588699).
  myo-Inositol 4-phosphate => myo-Inositol. myo-Inositol 4-phosphate + H2O <=> myo-Inositol + Orthophosphate (R01186, EC 3.1.3.25). Catalysed by myo-inositol-1(or 4)-monophosphatase: impa1, impa2, 113582411.
  D-myo-Inositol 1,4,5-trisphosphate => 1D-myo-Inositol 1,3,4,5-tetrakisphosphate. ATP + D-myo-Inositol 1,4,5-trisphosphate <=> ADP + 1D-myo-Inositol 1,3,4,5-tetrakisphosphate (R03433, EC 2.7.1.127). Catalysed by 1D-myo-inositol-triphosphate 3-kinase: itpkca (113575194), itpka (113576636), itpkcb (113577462), itpkb (113585380).
  1D-myo-Inositol 1,3,4,5-tetrakisphosphate => 1D-myo-Inositol 1,3,4-trisphosphate. 1D-myo-Inositol 1,3,4,5-tetrakisphosphate + H2O <=> 1D-myo-Inositol 1,3,4-trisphosphate + Orthophosphate (R03430, EC 3.1.3.56). Catalysed by inositol polyphosphate 5-phosphatase INPP5A: inpp5a, inpp5l.
  1D-myo-Inositol 1,3,4-trisphosphate => D-myo-Inositol 3,4-bisphosphate. 1D-myo-Inositol 1,4-bisphosphate + H2O <=> myo-Inositol 4-phosphate + Orthophosphate (R03393, EC 3.1.3.57). Catalysed by inositol polyphosphate 1-phosphatase: inpp1.
  1D-myo-Inositol 1,3,4-trisphosphate => 1D-myo-Inositol 1,3,4,6-tetrakisphosphate. ATP + 1D-myo-Inositol 1,3,4-trisphosphate <=> ADP + 1D-myo-Inositol 1,3,4,6-tetrakisphosphate (R03429, EC 2.7.1.159). Catalysed by inositol-1,3,4-trisphosphate 5/6-kinase / inositol-tetrakisphosphate 1-kinase: itpk1a (113570559), itpk1b (113583305).
  1D-myo-Inositol 1,3,4,6-tetrakisphosphate => 1D-myo-Inositol 1,3,4,5,6-pentakisphosphate. ATP + 1D-myo-Inositol 1,3,4,6-tetrakisphosphate <=> ADP + 1D-myo-Inositol 1,3,4,5,6-pentakisphosphate (R03478, EC 2.7.1.140). Catalysed by inositol-polyphosphate multikinase: ipmka (113576897), ipmkb (113577017).
  1D-myo-Inositol 1,3,4,5,6-pentakisphosphate => Phytic acid. Phytic acid + ADP <=> 1D-myo-Inositol 1,3,4,5,6-pentakisphosphate + ATP (R05202, EC 2.7.1.158). Catalysed by inositol-pentakisphosphate 2-kinase: ippk (113580599).
  Phytic acid => 1-Diphosinositol pentakisphosphate. ATP + Phytic acid <=> ADP + 1-Diphosinositol pentakisphosphate (R05799, EC 2.7.4.24). Catalysed by inositol-hexakisphosphate/diphosphoinositol-pentakisphosphate 1-kinase: ppip5k1a (113575697), ppip5k2 (113576744), ppip5k1b (113579729).
  1-Diphosinositol pentakisphosphate => 1D-myo-Inositol 1,5-bis(diphosphate) 2,3,4,6-tetrakisphosphate. ATP + 1-Diphosinositol pentakisphosphate <=> ADP + 1D-myo-Inositol 1,5-bis(diphosphate) 2,3,4,6-tetrakisphosphate (R10548, EC 2.7.4.21). Catalysed by inositol-hexakisphosphate 5-kinase: ip6k2a (113569625), ip6k1 (113572365), ip6k2b (113575938).
  Phytic acid => 5-PP-InsP5. ATP + Phytic acid <=> ADP + 5-PP-InsP5 (R09087, EC 2.7.4.21). Catalysed by inositol-hexakisphosphate 5-kinase: ip6k2a, ip6k1, ip6k2b.
  5-PP-InsP5 => 1D-myo-Inositol 1,5-bis(diphosphate) 2,3,4,6-tetrakisphosphate. ATP + 5-PP-InsP5 <=> ADP + 1D-myo-Inositol 1,5-bis(diphosphate) 2,3,4,6-tetrakisphosphate (R08964, EC 2.7.4.24). Catalysed by inositol-hexakisphosphate/diphosphoinositol-pentakisphosphate 1-kinase: ppip5k1a, ppip5k2, ppip5k1b.
  1D-myo-Inositol 1,3,4-trisphosphate => D-myo-Inositol 1,3-bisphosphate. 1D-myo-Inositol 1,3,4-trisphosphate + H2O <=> D-myo-Inositol 1,3-bisphosphate + Orthophosphate (R10950, EC 3.1.3.66). Catalysed by inositol polyphosphate-4-phosphatase: inpp4ab (113574015), inpp4aa (113591089), inpp4b (113591760).
  D-myo-Inositol 1,3-bisphosphate => Inositol 1-phosphate. D-myo-Inositol 1,3-bisphosphate + H2O <=> Inositol 1-phosphate + Orthophosphate (R03330, EC 3.1.3.64). Catalysed by myotubularin: mtm1 (113580799).
  1D-myo-Inositol 1,3,4,5-tetrakisphosphate => 1D-myo-Inositol 1,3,4,5,6-pentakisphosphate. ATP + 1D-myo-Inositol 1,3,4,5-tetrakisphosphate <=> ADP + 1D-myo-Inositol 1,3,4,5,6-pentakisphosphate (R10953, EC 2.7.1.151). Catalysed by inositol-polyphosphate multikinase: ipmka, ipmkb.
  D-myo-Inositol 1,4,5-trisphosphate => 1D-myo-Inositol 1,4,5,6-tetrakisphosphate. ATP + D-myo-Inositol 1,4,5-trisphosphate <=> ADP + 1D-myo-Inositol 1,4,5,6-tetrakisphosphate (R05800, EC 2.7.1.151). Catalysed by inositol-polyphosphate multikinase: ipmka, ipmkb.
  1D-myo-Inositol 1,4,5,6-tetrakisphosphate => 1D-myo-Inositol 1,3,4,5,6-pentakisphosphate. ATP + 1D-myo-Inositol 1,4,5,6-tetrakisphosphate <=> ADP + 1D-myo-Inositol 1,3,4,5,6-pentakisphosphate (R05801, EC 2.7.1.151). Catalysed by inositol-polyphosphate multikinase: ipmka, ipmkb.
  1-Phosphatidyl-D-myo-inositol 4,5-bisphosphate => 1-Phosphatidyl-1D-myo-inositol 4-phosphate. 1-Phosphatidyl-D-myo-inositol 4,5-bisphosphate + H2O <=> 1-Phosphatidyl-1D-myo-inositol 4-phosphate + Orthophosphate (R04404, EC 3.1.3.36). Catalysed by inositol polyphosphate 5-phosphatase INPP5B/F: inpp5b (113578044), ocrl (113586134); inositol polyphosphate 5-phosphatase INPP5E: inpp5e (113572910); synaptojanin: synj1 (113571772).
  1-Phosphatidyl-1D-myo-inositol 4-phosphate => 1-Phosphatidyl-1D-myo-inositol 3,4-bisphosphate. ATP + 1-Phosphatidyl-1D-myo-inositol 4-phosphate <=> ADP + 1-Phosphatidyl-1D-myo-inositol 3,4-bisphosphate (R05795, EC 2.7.1.154). Catalysed by phosphatidylinositol-4-phosphate 3-kinase: pik3c2a (113576605), pik3c2g (113576623), pik3c2b (113589083); phosphoinositide-3-kinase regulatory subunit alpha/beta/delta: pik3r3b (113567981), pik3r1 (113588232).
  1-Phosphatidyl-1D-myo-inositol 3,4-bisphosphate => 1-Phosphatidyl-1D-myo-inositol 3-phosphate. D-myo-Inositol 3,4-bisphosphate + H2O <=> 1D-myo-Inositol 3-phosphate + Orthophosphate (R04372, EC 3.1.3.66). Catalysed by inositol polyphosphate-4-phosphatase: inpp4ab, inpp4aa, inpp4b.
  1-Phosphatidyl-1D-myo-inositol 3-phosphate => 1-Phosphatidyl-D-myo-inositol. 1-Phosphatidyl-1D-myo-inositol 3-phosphate + H2O <=> 1-Phosphatidyl-D-myo-inositol + Orthophosphate (R03363, EC 3.1.3.64, 3.1.3.67). Catalysed by myotubularin: mtm1; phosphatidylinositol-3,4,5-trisphosphate 3-phosphatase and dual-specificity protein phosphatase PTEN: ptenb (113579468), ptena (113590406).
  1-Phosphatidyl-D-myo-inositol => 1-Phosphatidyl-1D-myo-inositol 3-phosphate. ATP + 1-Phosphatidyl-D-myo-inositol <=> ADP + 1-Phosphatidyl-1D-myo-inositol 3-phosphate (R03362, EC 2.7.1.137, 2.7.1.154). Catalysed by phosphatidylinositol 3-kinase: pik3c3 (113578319); phosphatidylinositol-4-phosphate 3-kinase: pik3c2a, pik3c2g, pik3c2b; phosphoinositide-3-kinase regulatory subunit alpha/beta/delta: pik3r3b, pik3r1.
  1-Phosphatidyl-1D-myo-inositol 3-phosphate => 1-Phosphatidyl-1D-myo-inositol 3,5-bisphosphate. ATP + 1-Phosphatidyl-1D-myo-inositol 3-phosphate <=> ADP + 1-Phosphatidyl-1D-myo-inositol 3,5-bisphosphate (R05802, EC 2.7.1.150). Catalysed by 1-phosphatidylinositol-3-phosphate 5-kinase: pikfyve (113572052).
  1-Phosphatidyl-1D-myo-inositol 3,5-bisphosphate => 1-Phosphatidyl-1D-myo-inositol 5-phosphate. 1-Phosphatidyl-1D-myo-inositol 3,5-bisphosphate + H2O <=> 1-Phosphatidyl-1D-myo-inositol 5-phosphate + Orthophosphate (R10928, EC 3.1.3.95). Catalysed by myotubularin: mtm1; myotubularin-related protein 1/2: mtmr1a (113580798), mtmr1b (113590399), mtmr2 (113592259); myotubularin-related protein 3/4: mtmr3 (113570991), 113577556, mtmr4 (113577572); myotubularin-related protein 6/7/8: mtmr6 (113574439), mtmr7a (113579208), mtmr7b (113582836), mtmr8 (113590071); myotubularin-related protein 14: mtmr14 (113581550).
  1-Phosphatidyl-1D-myo-inositol 5-phosphate => 1-Phosphatidyl-D-myo-inositol 4,5-bisphosphate. ATP + 1-Phosphatidyl-1D-myo-inositol 5-phosphate <=> ADP + 1-Phosphatidyl-D-myo-inositol 4,5-bisphosphate (R05803, EC 2.7.1.149). Catalysed by 1-phosphatidylinositol-5-phosphate 4-kinase: pip4k2ca (113570316), pip4k2ab (113581716), pip4k2aa (113589054).
  1-Phosphatidyl-D-myo-inositol 4,5-bisphosphate => Phosphatidylinositol-3,4,5-trisphosphate. ATP + 1-Phosphatidyl-D-myo-inositol 4,5-bisphosphate <=> ADP + Phosphatidylinositol-3,4,5-trisphosphate (R04545, EC 2.7.1.153). Catalysed by phosphatidylinositol-4,5-bisphosphate 3-kinase catalytic subunit alpha/beta/delta: pik3ca (113568728), pik3cd (113581289), pik3cb (113584997); phosphoinositide-3-kinase regulatory subunit alpha/beta/delta: pik3r3b, pik3r1.
  Phosphatidylinositol-3,4,5-trisphosphate => 1-Phosphatidyl-D-myo-inositol 4,5-bisphosphate. Phosphatidylinositol-3,4,5-trisphosphate + H2O <=> 1-Phosphatidyl-D-myo-inositol 4,5-bisphosphate + Orthophosphate (R04513, EC 3.1.3.67). Catalysed by phosphatidylinositol-3,4,5-trisphosphate 3-phosphatase and dual-specificity protein phosphatase PTEN: ptenb, ptena.
  1-Phosphatidyl-D-myo-inositol 4,5-bisphosphate => 1-Phosphatidyl-1D-myo-inositol 5-phosphate. 1-Phosphatidyl-D-myo-inositol 4,5-bisphosphate + H2O <=> 1-Phosphatidyl-1D-myo-inositol 5-phosphate + Orthophosphate (R08981, EC 3.1.3.78). Catalysed by phosphatidylinositol-4,5-bisphosphate 4-phosphatase: pip4p1b (113574929), pip4p2 (113580968), pip4p1a (113588959).
  Phosphatidylinositol-3,4,5-trisphosphate => 1-Phosphatidyl-1D-myo-inositol 3,4-bisphosphate. Phosphatidylinositol-3,4,5-trisphosphate + H2O <=> 1-Phosphatidyl-1D-myo-inositol 3,4-bisphosphate + Orthophosphate (R09827, EC 3.1.3.36, 3.1.3.86). Catalysed by inositol polyphosphate 5-phosphatase INPP5B/F: inpp5b, ocrl; phosphatidylinositol-3,4,5-trisphosphate 5-phosphatase 1: inpp5d (113575910); phosphatidylinositol-3,4,5-trisphosphate 5-phosphatase 2: inppl1a (113581578), inppl1b (113582441); inositol polyphosphate 5-phosphatase INPP5E: inpp5e; synaptojanin: synj1.
  1-Phosphatidyl-1D-myo-inositol 3,4-bisphosphate => 1-Phosphatidyl-1D-myo-inositol 4-phosphate. 1-Phosphatidyl-1D-myo-inositol 3,4-bisphosphate + H2O <=> 1-Phosphatidyl-1D-myo-inositol 4-phosphate + Orthophosphate (R06875, EC 3.1.3.64). Catalysed by myotubularin: mtm1.
  1-Phosphatidyl-1D-myo-inositol 4-phosphate => 1,2-Diacyl-sn-glycerol + 1D-myo-Inositol 1,4-bisphosphate. 1-Phosphatidyl-1D-myo-inositol 4-phosphate + H2O <=> 1D-myo-Inositol 1,4-bisphosphate + 1,2-Diacyl-sn-glycerol (R10952, EC 3.1.4.11). Catalysed by phosphatidylinositol phospholipase C, gamma-1: plcg1; phosphatidylinositol phospholipase C, delta: plcd1b, plcd4b, plcd3b, plcd1a, plcd4a, plcd3a; phosphatidylinositol phospholipase C, beta: plcb2, plcb3, plcb1, plcb4a, plcb1l, plcb4b; phosphatidylinositol phospholipase C, gamma-2: plcg2; phosphatidylinositol phospholipase C, epsilon: plce1.
  1-Phosphatidyl-1D-myo-inositol 4-phosphate => 1-Phosphatidyl-D-myo-inositol. 1-Phosphatidyl-1D-myo-inositol 4-phosphate + H2O <=> 1-Phosphatidyl-D-myo-inositol + Orthophosphate (R11680, EC 3.1.3.-). Catalysed by phosphatidylinositol 4-phosphatase: sacm1lb (113574432), sacm1la (113583416); phosphatidylinositol 4-phosphatase: inpp5f (113585229).
  1-Phosphatidyl-D-myo-inositol => 1-Phosphatidyl-1D-myo-inositol 5-phosphate. ATP + 1-Phosphatidyl-D-myo-inositol <=> ADP + 1-Phosphatidyl-1D-myo-inositol 5-phosphate (R10951, EC 2.7.1.150). Catalysed by 1-phosphatidylinositol-3-phosphate 5-kinase: pikfyve.

## Other genes on the map
  113571128: calmodulin-like isoform X1 [K02183]
  calml6 (113571589): calmodulin-like protein 6 isoform X1 [K02183]
  calm1b (113571726): calmodulin [K02183]
  calm2a (113572741): calmodulin [K02183]
  calm2b (113572806): calmodulin [K02183]
  prkcab (113575317): protein kinase C alpha type-like isoform X1 [K02677; EC 2.7.11.13]
  itpr1a (113575990): LOW QUALITY PROTEIN: inositol 1,4,5-trisphosphate receptor type 1-like [K04958]
  calml4a (113576685): calmodulin-like protein 4 [K02183]
  calm3a (113578627): calmodulin [K02183]
  prkcba (113580901): protein kinase C beta type isoform X1 [K19662; EC 2.7.11.13]
  itpr3 (113581076): inositol 1,4,5-trisphosphate receptor type 3 [K04960]
  calm3b (113586011): calmodulin [K02183]
  113588773: protein kinase C beta type-like [K19662; EC 2.7.11.13]
  itpr2 (113590571): inositol 1,4,5-trisphosphate receptor type 2-like [K04959]
  prkcbb (113590761): protein kinase C beta type-like isoform X1 [K19662; EC 2.7.11.13]
  bpnt2 (113591392): inositol monophosphatase 3 [K15759; EC 3.1.3.7]

## Compounds on the reference map, across all species
Calcium cation; myo-Inositol; CDP-diacylglycerol; Phosphatidate; 1,2-Diacyl-sn-glycerol; Inositol 1-phosphate; 1-Phosphatidyl-D-myo-inositol; Phytic acid; 1D-myo-Inositol 1,4-bisphosphate; 1D-myo-Inositol 1,3,4-trisphosphate; D-myo-Inositol 1,4,5-trisphosphate; 1D-myo-Inositol 1,3,4,5-tetrakisphosphate; 1-Phosphatidyl-1D-myo-inositol 4-phosphate; 1D-myo-Inositol 1,3,4,5,6-pentakisphosphate; myo-Inositol 4-phosphate; 1D-myo-Inositol 3-phosphate; D-myo-Inositol 1,3-bisphosphate; D-myo-Inositol 3,4-bisphosphate; 1D-myo-Inositol 1,3,4,6-tetrakisphosphate; 1-Phosphatidyl-1D-myo-inositol 3-phosphate; 1-Phosphatidyl-D-myo-inositol 4,5-bisphosphate; Phosphatidylinositol-3,4,5-trisphosphate; 1-Diphosinositol pentakisphosphate; 5-PP-InsP5; 1-Phosphatidyl-1D-myo-inositol 3,4-bisphosphate; 1D-myo-Inositol 1,4,5,6-tetrakisphosphate; 1-Phosphatidyl-1D-myo-inositol 3,5-bisphosphate; 1-Phosphatidyl-1D-myo-inositol 5-phosphate; 1D-myo-Inositol 1,5-bis(diphosphate) 2,3,4,6-tetrakisphosphate

This pathway is Phosphatidylinositol signaling system - Electrophorus electricus (electric eel).
KEGG pathway eee04070
Class: Environmental Information Processing > Signal transduction

## Related pathways
  Calcium signaling pathway; Endocytosis; Focal adhesion
